Pyruvate metabolism in Bacteroides xylanisolvens ERR2230097
Subsystem of AGORA2 Bacteroides xylanisolvens ERR2230097, a genome-scale metabolic model of Bacteroides xylanisolvens ERR2230097, version 2.01. It holds 16 reactions and 20 genes.

reaction | equation | compartment | EC | gene rule | PMID
aldehyde dehydrogenase (aminoacetaldehyde, nad[c]) | Aminoacetaldehyde + H2O + NAD+ ⇌ Glycine + 2 H+ + NADH | cytosol | 1.2.1.3 | ERR2230097.contigs.RAST.CDS.1745 | -
acetoin dehydrogenase | (R)-Acetoin + NAD+ → Diacetyl + H+ + NADH | cytosol | 1.1.1.5 | ERR2230097.contigs.RAST.CDS.360 | -
alcohol dehydrogenase (glycerol) | D-Glyceraldehyde + H+ + NADH ⇌ Glycerol + NAD+ | cytosol | 1.1.1.1 | ERR2230097.contigs.RAST.CDS.3448 | -
alcohol dehydrogenase (butanol) | butanol + NAD+ ⇌ Butanal + H+ + NADH | cytosol | 1.1.1.- | ERR2230097.contigs.RAST.CDS.2997 and unknown gene | -
D-Lactate dehydrogenase irreversible | 2 Ferricytochrome c + D-lactate → 2 Ferrocytochrome C + 2 H+ + Pyruvate | cytosol | 1.1.2.4, 1.1.2.5 | ERR2230097.contigs.RAST.CDS.407 | -
D-Lactate Dehydrogenase | D-lactate + NAD+ ⇌ H+ + NADH + Pyruvate | cytosol | 1.1.1.28 | ERR2230097.contigs.RAST.CDS.407 | -
pyruvate formate lyase | CoA + Pyruvate → Acetyl-CoA + Formate | cytosol | 2.3.1.54 | (ERR2230097.contigs.RAST.CDS.4472 or ERR2230097.contigs.RAST.CDS.2319) or (ERR2230097.contigs.RAST.CDS.4473 or ERR2230097.contigs.RAST.CDS.5313 or ERR2230097.contigs.RAST.CDS.2320) | -
Acetyl-CoA:carbon-dioxide ligase (ADP-forming) | Acetyl-CoA + Carboxybiotin-carboxyl-carrier protein → Holocarboxylase (biotin covalent bound to Lys residue of apoC) + Malonyl-CoA | cytosol | 6.4.1.2 | (ERR2230097.contigs.RAST.CDS.3079 or ERR2230097.contigs.RAST.CDS.1706) and (ERR2230097.contigs.RAST.CDS.1706 or ERR2230097.contigs.RAST.CDS.3079) | -
Pyruvate-flavodoxin oxidoreductase (EC 1.2.7.-) | Acetyl-CoA + CO2 + Reduced ferredoxin ⇌ CoA + Oxidized ferredoxin + H+ + Pyruvate | cytosol | 1.2.7.1 | ERR2230097.contigs.RAST.CDS.2145 | -
pyruvate oxidase | H2O + Pyruvate + Ubiquinone-8 → Acetate + CO2 + Ubiquinol-8 | cytosol | 1.2.2.2 | ERR2230097.contigs.RAST.CDS.2099 | -
acetate kinase | Acetate + ATP ⇌ Acetyl phosphate + ADP | cytosol | 2.7.2.1 | ERR2230097.contigs.RAST.CDS.4623 | -
phosphotransacetylase | Acetyl-CoA + phosphate ⇌ Acetyl phosphate + CoA | cytosol | 2.3.1.8 | ERR2230097.contigs.RAST.CDS.4624 | -
D-lactate dehydrogenase | D-lactate + Ubiquinone-8 → Pyruvate + Ubiquinol-8 | cytosol | 1.1.2.4 | ERR2230097.contigs.RAST.CDS.407 | -
Malic Enzyme (NADP) | L-malate + NADP+ → CO2 + NADPH + Pyruvate | cytosol | 1.1.1.40 | ERR2230097.contigs.RAST.CDS.1633 | -
Methylglyoxal Synthase | Dihydroxyacetone phosphate → methylglyoxal + phosphate | cytosol | 4.2.3.3 | ERR2230097.contigs.RAST.CDS.3876 or ERR2230097.contigs.RAST.CDS.1237 | -
Lactoylglutathione Lyase | Reduced glutathione + methylglyoxal → (R)-S-lactoylglutathionate(1-) | cytosol | 4.4.1.5 | ERR2230097.contigs.RAST.CDS.412 | -

Genes: ERR2230097.contigs.RAST.CDS.1745, ERR2230097.contigs.RAST.CDS.3079, ERR2230097.contigs.RAST.CDS.1706, ERR2230097.contigs.RAST.CDS.4623, ERR2230097.contigs.RAST.CDS.360, ERR2230097.contigs.RAST.CDS.3448, ERR2230097.contigs.RAST.CDS.2997, ERR2230097.contigs.RAST.CDS.407, ERR2230097.contigs.RAST.CDS.412, ERR2230097.contigs.RAST.CDS.1633, ERR2230097.contigs.RAST.CDS.3876, ERR2230097.contigs.RAST.CDS.1237, ERR2230097.contigs.RAST.CDS.4472, ERR2230097.contigs.RAST.CDS.2319, ERR2230097.contigs.RAST.CDS.4473, ERR2230097.contigs.RAST.CDS.5313, ERR2230097.contigs.RAST.CDS.2320, ERR2230097.contigs.RAST.CDS.2145, ERR2230097.contigs.RAST.CDS.2099, ERR2230097.contigs.RAST.CDS.4624